Benzoate degradation - Thermovirga lienii
KEGG pathway tli00362
Organism: Thermovirga lienii (Prokaryotes > Bacteria > Synergistota > Thermovirga)
Projected from a reference pathway through KEGG orthologs, so not all of it need apply to this organism.
Class: Metabolism > Xenobiotics biodegradation and metabolism

[Reactions]
2-Hydroxymuconate <=> gamma-Oxalocrotonate (R03966, EC 5.3.2.6). Catalysed by 4-oxalocrotonate tautomerase: Tlie_0811.
Glutaconyl-1-CoA => Crotonoyl-CoA. Glutaconyl-1-CoA <=> Crotonoyl-CoA + CO2 (R03028, EC 1.3.8.6, 7.2.4.5). Catalysed by carboxybiotin decarboxylase: Tlie_1479, Tlie_0407; glutaconyl-CoA/methylmalonyl-CoA decarboxylase subunit gamma: Tlie_0406; glutaconyl-CoA/methylmalonyl-CoA decarboxylase subunit delta: Tlie_0405.
